Path2Models BMID000000140802: Ether lipid metabolism
Organism: Nosema ceranae (strain BRL01)
3 reactions and 2 genes.
The model assigns no subsystems; reactions are grouped by the KEGG pathway of their KEGG reaction, so a group may be only a fragment of its pathway. Arrows are two-way because the pipeline did not curate directions.

reaction | equation | compartment | EC | gene rule | PMID
MNXR7817_i: Acetyl-CoA:1-alkyl-sn-glycero-3-phosphocholine 2-O-acetyltransferase | 1-alkyl-sn-glycero-3-phosphocholine + acetyl-CoA(4-) ⇌ CoA + 1-alkyl-2-acetyl-sn-glycero-3-phosphocholine | intracellular | 2.3.1.67 | NCER_100786 | -
MNXR6275_i: 1-Alkyl-2-acetyl-sn-glycero-3-phosphocholine acetohydrolase | H(+) + 1-alkyl-sn-glycero-3-phosphocholine + acetate ⇌ 1-alkyl-2-acetyl-sn-glycero-3-phosphocholine + H2O | intracellular | 3.1.1.47 | NCER_100786 | -
MNXR35994_i: 1-Alkyl-2-acyl-sn-glycero-3-phosphate phosphohydrolase | H2O + 2-Acyl-1-alkyl-sn-glycero-3-phosphate ⇌ 2 H(+) + phosphate + 1-alkyl-2-acyl-sn-glycerol | intracellular | 3.1.3.4 | NCER_101930 | -

Genes: NCER_100786, NCER_101930